# Amino sugar and nucleotide sugar metabolism - Sulfobacillus acidophilus TPY
KEGG pathway say00520
Organism: Sulfobacillus acidophilus TPY (Prokaryotes > Bacteria > Clostridia > Sulfobacillus)
Projected from a reference pathway through KEGG orthologs, so not all of it need apply to this organism.
Class: Metabolism > Glycan biosynthesis and metabolism

UDP-MurNAc biosynthesis, Fru-6P => UDP-MurNAc (module M00995, complete in this genome)
1) D-Fructose 6-phosphate => D-Glucosamine 6-phosphate. L-Glutamine + D-Fructose 6-phosphate <=> L-Glutamate + D-Glucosamine 6-phosphate (R00768, EC 2.6.1.16). Catalysed by glutamine---fructose-6-phosphate transaminase (isomerizing): glmS (TPY_0878), TPY_2025.
2) D-Glucosamine 6-phosphate <=> alpha-D-Glucosamine 1-phosphate. alpha-D-Glucosamine 1-phosphate <=> D-Glucosamine 6-phosphate (R02060, EC 5.4.2.10). Catalysed by phosphoglucosamine mutase: glmM (TPY_0877).
3) alpha-D-Glucosamine 1-phosphate => N-Acetyl-alpha-D-glucosamine 1-phosphate. Acetyl-CoA + alpha-D-Glucosamine 1-phosphate <=> CoA + N-Acetyl-alpha-D-glucosamine 1-phosphate (R05332, EC 2.3.1.157). Catalysed by bifunctional UDP-N-acetylglucosamine pyrophosphorylase / glucosamine-1-phosphate N-acetyltransferase: glmU (TPY_0194).
4) N-Acetyl-alpha-D-glucosamine 1-phosphate => UDP-N-acetyl-alpha-D-glucosamine. UTP + N-Acetyl-alpha-D-glucosamine 1-phosphate <=> Diphosphate + UDP-N-acetyl-alpha-D-glucosamine (R00416, EC 2.7.7.23). Catalysed by bifunctional UDP-N-acetylglucosamine pyrophosphorylase / glucosamine-1-phosphate N-acetyltransferase: glmU.
5) UDP-N-acetyl-alpha-D-glucosamine => UDP-N-acetyl-3-(1-carboxyvinyl)-D-glucosamine. Phosphoenolpyruvate + UDP-N-acetyl-alpha-D-glucosamine <=> UDP-N-acetyl-3-(1-carboxyvinyl)-D-glucosamine + Orthophosphate (R00660, EC 2.5.1.7). Catalysed by UDP-N-acetylglucosamine 1-carboxyvinyltransferase: murA (TPY_0956), murA (TPY_3473).
6) UDP-N-acetyl-3-(1-carboxyvinyl)-D-glucosamine => UDP-N-acetylmuramate. UDP-N-acetylmuramate + NAD+ <=> UDP-N-acetyl-3-(1-carboxyvinyl)-D-glucosamine + NADH + H+ (R03191, EC 1.3.1.98). Catalysed by UDP-N-acetylmuramate dehydrogenase: murB (TPY_3474). Alternatively: UDP-N-acetylmuramate + NADP+ <=> UDP-N-acetyl-3-(1-carboxyvinyl)-D-glucosamine + NADPH + H+ (R03192, EC 1.3.1.98). Catalysed by UDP-N-acetylmuramate dehydrogenase: murB.

UDP-Glc biosynthesis, Glc => UDP-Glc (module M00549, complete in this genome)
1) alpha-D-Glucose => alpha-D-Glucose 6-phosphate. ATP + alpha-D-Glucose <=> ADP + alpha-D-Glucose 6-phosphate (R01786, EC 2.7.1.2). Catalysed by glucokinase: glk (TPY_1053).
2) alpha-D-Glucose 6-phosphate <=> D-Glucose 1-phosphate. D-Glucose 1-phosphate <=> alpha-D-Glucose 6-phosphate (R00959, EC 5.4.2.2). Catalysed by phosphomannomutase / phosphoglucomutase: manB (TPY_0767).
3) D-Glucose 1-phosphate <=> UDP-glucose. UTP + D-Glucose 1-phosphate <=> Diphosphate + UDP-glucose (R00289, EC 2.7.7.9). Catalysed by UTP--glucose-1-phosphate uridylyltransferase: galU (TPY_0214).

GDP-Man biosynthesis, Fru-6P => GDP-Man (module M01000, complete in this genome)
1) D-Fructose 6-phosphate <=> D-Mannose 6-phosphate. D-Mannose 6-phosphate <=> D-Fructose 6-phosphate (R00772, EC 5.3.1.8). Catalysed by mannose-6-phosphate isomerase: TPY_0744.
2) D-Mannose 6-phosphate <=> D-Mannose 1-phosphate (R01818, EC 5.4.2.8). Catalysed by phosphomannomutase / phosphoglucomutase: manB.
3) D-Mannose 1-phosphate <=> GDP-mannose. GTP + D-Mannose 1-phosphate <=> Diphosphate + GDP-mannose (R00885, EC 2.7.7.13). Catalysed by mannose-1-phosphate guanylyltransferase: TPY_1816; mannose-1-phosphate guanylyltransferase: manC (TPY_0213).

UDP-Gal biosynthesis, Gal => UDP-Gal (module M00554, complete in this genome)
1) alpha-D-Galactose => alpha-D-Galactose 1-phosphate. ATP + alpha-D-Galactose <=> ADP + alpha-D-Galactose 1-phosphate (R01092, EC 2.7.1.6). Catalysed by galactokinase: galK (TPY_1919).
2) alpha-D-Galactose 1-phosphate <=> UDP-alpha-D-galactose. UDP-glucose + alpha-D-Galactose 1-phosphate <=> D-Glucose 1-phosphate + UDP-alpha-D-galactose (R00955, EC 2.7.7.12). Catalysed by UDPglucose--hexose-1-phosphate uridylyltransferase: galT (TPY_1920).

Further reactions
1,6-Anhydro-N-acetyl-beta-muramate => N-Acetylmuramic acid 6-phosphate. ATP + 1,6-Anhydro-N-acetyl-beta-muramate + H2O <=> ADP + N-Acetylmuramic acid 6-phosphate (R12755, EC 2.7.1.170). Catalysed by anhydro-N-acetylmuramic acid kinase: anmK (TPY_1394).
UDP-glucose <=> UDP-alpha-D-galactose (R00291, EC 5.1.3.2). Catalysed by UDP-glucose 4-epimerase: galE (TPY_1918), galE (TPY_2569).
D-Glucosamine 6-phosphate => D-Fructose 6-phosphate. D-Glucosamine 6-phosphate + H2O <=> D-Fructose 6-phosphate + Ammonia (R00765, EC 3.5.99.6). Catalysed by glucosamine-6-phosphate deaminase: nagB (TPY_1396).
N-Acetyl-D-glucosamine 6-phosphate => D-Glucosamine 6-phosphate. N-Acetyl-D-glucosamine 6-phosphate + H2O <=> D-Glucosamine 6-phosphate + Acetate (R02059, EC 3.5.1.25). Catalysed by N-acetylglucosamine-6-phosphate deacetylase: nagA (TPY_1395).
Chitobiose => N-Acetyl-D-glucosamine. Chitobiose + H2O <=> 2 N-Acetyl-D-glucosamine (R00022, EC 3.2.1.52). Catalysed by beta-N-acetylhexosaminidase: nagZ (TPY_1393).
N-Acetylmuramic acid 6-phosphate <=> N-Acetyl-D-glucosamine 6-phosphate. (R)-Lactate + N-Acetyl-D-glucosamine 6-phosphate <=> N-Acetylmuramic acid 6-phosphate + H2O (R08555, EC 4.2.1.126). Catalysed by N-acetylmuramic acid 6-phosphate etherase: murQ (TPY_1384).
alpha-D-Glucose 6-phosphate <=> beta-D-Fructose 6-phosphate (R02740, EC 5.3.1.9). Catalysed by transaldolase / glucose-6-phosphate isomerase: talA (TPY_1051).
alpha-D-Glucose 6-phosphate <=> D-Fructose 6-phosphate (R13199, EC 5.3.1.9). Catalysed by transaldolase / glucose-6-phosphate isomerase: talA.
D-Glucose 1-phosphate => dTDP-glucose. dTTP + D-Glucose 1-phosphate <=> Diphosphate + dTDP-glucose (R02328, EC 2.7.7.24). Catalysed by glucose-1-phosphate thymidylyltransferase: rfbA (TPY_3387).
UDP-glucose => UDP-6-sulfoquinovose. UDP-glucose + Sulfite <=> UDP-6-sulfoquinovose + H2O (R05775, EC 3.13.1.1). Catalysed by UDP-sulfoquinovose synthase: sqd1 (TPY_0741).

Modules complete in this genome
UDP-Glc biosynthesis, Glc => UDP-Glc (M00549)
UDP-Gal biosynthesis, Gal => UDP-Gal (M00554)
UDP-GlcNAc biosynthesis, prokaryotes, Fru-6P => UDP-GlcNAc (M00909)
UDP-MurNAc biosynthesis, Fru-6P => UDP-MurNAc (M00995)
GDP-Man biosynthesis, Fru-6P => GDP-Man (M01000)
